# Protein homeostasis > ubiquitin-proteasome system > 26S proteasome > 20S core particle > beta-type components > component beta type-3

Organism: Amborella trichopoda
Source: MapMan bin assignment (PLAZA 5.0)

Genes assigned to this bin (1):
- ATR0665G267

Identifier: 19.2.5.1.2.3
Parent bin: Protein homeostasis > ubiquitin-proteasome system > 26S proteasome > 20S core particle > beta-type components
